# Nucleotide excision repair - Halarcobacter anaerophilus
KEGG pathway aana03420
Organism: Halarcobacter anaerophilus (Prokaryotes > Bacteria > Campylobacterota > Halarcobacter)
The steps and any description are KEGG's general ones. This genome's genes are matched to them by orthology.
Class: Genetic Information Processing > Replication and repair

## Genes
mfd (AANAER_0593): transcription-repair coupling factor [K03723; EC 5.6.2.4]
uvrA (AANAER_1788): UvrABC nucleotide excision repair complex, subunit UvrA [K03701]
uvrB (AANAER_0844): UvrABC nucleotide excision repair complex, subunit UvrB [K03702]
uvrC (AANAER_0960): UvrABC nucleotide excision repair complex, subunit UvrC [K03703]
AANAER_0402: UvrD/REP family helicase [K03657; EC 5.6.2.4]
rep (AANAER_0744): ATP-dependent DNA helicase [K03657; EC 5.6.2.4]
ligA (AANAER_1354): DNA ligase, NAD-dependent [K01972; EC 6.5.1.2]
